TRNA-queuosine biosynthesis in Sulfidibacter corallicola

Class: tRNA modification. Proteins placed by automatic annotation (unreviewed entries).

Member: tRNA-guanosine(34) preQ1 transglycosylase (EC 2.4.2.29). Genes: tgt (J3U87_12955, A0A8A4TZ67)
  7-aminomethyl-7-carbaguanine + guanosine(34) in tRNA = 7-aminomethyl-7-carbaguanosine(34) in tRNA + guanine [RHEA:24104]
Member: S-adenosylmethionine:tRNA ribosyltransferase-isomerase (EC 2.4.99.17). Genes: queA (J3U87_11895, A0A8A4TVJ9)
  7-aminomethyl-7-carbaguanosine(34) in tRNA + S-adenosyl-L-methionine = epoxyqueuosine(34) in tRNA + adenine + L-methionine + 2 H(+) [RHEA:32155]
